Pathway: Methane metabolism - Rothia terrae
KEGG pathway rter00680
Organism: Rothia terrae (Prokaryotes > Bacteria > Actinomycetota > Rothia)
Genes are placed on KEGG's reference pathway by orthology. The organism may not use every step.
Class: Metabolism > Energy metabolism

[Serine biosynthesis, glycerate-3P => serine (module M00020, complete in this genome)]
1) 3-Phospho-D-glycerate => 3-Phosphonooxypyruvate. 3-Phospho-D-glycerate + NAD+ <=> 3-Phosphonooxypyruvate + NADH + H+ (R01513, EC 1.1.1.95). Catalysed by D-3-phosphoglycerate dehydrogenase / 2-oxoglutarate reductase: IDM49_04875.
2) 3-Phosphonooxypyruvate => O-Phospho-L-serine. O-Phospho-L-serine + 2-Oxoglutarate <=> 3-Phosphonooxypyruvate + L-Glutamate (R04173, EC 2.6.1.52). Catalysed by phosphoserine aminotransferase: IDM49_02150.
3) O-Phospho-L-serine => L-Serine. O-Phospho-L-serine + H2O <=> L-Serine + Orthophosphate (R00582, EC 3.1.3.3). Catalysed by phosphoserine phosphatase: serB (IDM49_06510).

[Formaldehyde assimilation, ribulose monophosphate pathway (module M00345, partly present)]
1) D-Ribulose 5-phosphate + Formaldehyde => D-arabino-Hex-3-ulose 6-phosphate. Reaction R05338. No gene is listed for this step.
2) D-arabino-Hex-3-ulose 6-phosphate => D-Fructose 6-phosphate. Reaction R05339. No gene is listed for this step.
3) D-Fructose 6-phosphate => D-Fructose 1,6-bisphosphate. ATP + D-Fructose 6-phosphate <=> ADP + D-Fructose 1,6-bisphosphate (R00756, EC 2.7.1.11). Catalysed by ATP-dependent phosphofructokinase / diphosphate-dependent phosphofructokinase: IDM49_03000.
4) D-Fructose 1,6-bisphosphate <=> D-Glyceraldehyde 3-phosphate. D-Fructose 1,6-bisphosphate <=> Glycerone phosphate + D-Glyceraldehyde 3-phosphate (R01068, EC 4.1.2.13). Catalysed by fructose-bisphosphate aldolase, class II: fbaA (IDM49_01310).

[Further reactions]
Glycine => L-Serine. 5,10-Methylenetetrahydrofolate + Glycine + H2O <=> Tetrahydrofolate + L-Serine (R00945, EC 2.1.2.1). Catalysed by glycine hydroxymethyltransferase: IDM49_09235.
2-Phospho-D-glycerate <=> Phosphoenolpyruvate. 2-Phospho-D-glycerate <=> Phosphoenolpyruvate + H2O (R00658, EC 4.2.1.11). Catalysed by enolase 1/2/3: eno (IDM49_09125).
Oxaloacetate => (S)-Malate. (S)-Malate + NAD+ <=> Oxaloacetate + NADH + H+ (R00342, EC 1.1.1.37). Catalysed by malate dehydrogenase: IDM49_07340.
Acetate <=> Acetyl phosphate. ATP + Acetate <=> ADP + Acetyl phosphate (R00315, EC 2.7.2.1). Catalysed by acetate kinase: IDM49_00815.
Acetyl phosphate <=> Acetyl-CoA. Acetyl-CoA + Orthophosphate <=> CoA + Acetyl phosphate (R00230, EC 2.3.1.8). Catalysed by phosphate acetyltransferase: pta (IDM49_00820).
Acetate <=> Acetyl-CoA. ATP + Acetate + CoA <=> AMP + Diphosphate + Acetyl-CoA (R00235, EC 6.2.1.1). Catalysed by acetyl-CoA synthetase: acs (IDM49_02480).
(2R)-3-Sulfolactate => 3-Sulfopyruvate. (2R)-3-Sulfolactate + NAD+ <=> 3-Sulfopyruvate + NADH + H+ (R07136, EC 1.1.1.37). Catalysed by malate dehydrogenase: IDM49_07340.
D-Fructose 1,6-bisphosphate => D-Fructose 6-phosphate. D-Fructose 1,6-bisphosphate + H2O <=> D-Fructose 6-phosphate + Orthophosphate (R00762, EC 3.1.3.11). Catalysed by fructose-1,6-bisphosphatase II: glpX (IDM49_09015).
L-Serine => 5,10-Methylenetetrahydromethanopterin. L-Serine + 5,6,7,8-Tetrahydromethanopterin <=> 5,10-Methylenetetrahydromethanopterin + Glycine + H2O (R09099, EC 2.1.2.1). Catalysed by glycine hydroxymethyltransferase: IDM49_09235.
2-Phospho-D-glycerate <=> 3-Phospho-D-glycerate (R01518, EC 5.4.2.11). Catalysed by 2,3-bisphosphoglycerate-dependent phosphoglycerate mutase: IDM49_09790.
Formaldehyde => Formate. Formaldehyde + NAD+ + H2O <=> Formate + NADH + H+ (R00604, EC 1.2.1.46). Catalysed by glutathione-independent formaldehyde dehydrogenase: IDM49_02230, IDM49_11535.

[Modules complete in this genome]
Serine biosynthesis, glycerate-3P => serine (M00020)
